Organism: Leishmania mexicana MHOM/GT/2001/U1103. Proteins placed by automatic annotation (unreviewed entries).

Sub-pathway: CDP-diacylglycerol from sn-glycerol 3-phosphate
Step 3 of 3: phosphatidate cytidylyltransferase (EC 2.7.7.41). Genes: LMXM_26_1620 (E9AYE1), LMXM_31_2870 (E9B366)
  a 1,2-diacyl-sn-glycero-3-phosphate + CTP + H(+) = a CDP-1,2-diacyl-sn-glycerol + diphosphate [RHEA:16229]

Pathway: CDP-diacylglycerol biosynthesis (phospholipid metabolism) in Leishmania mexicana MHOM/GT/2001/U1103.
